Pathway: Asthma - Nomascus leucogenys (northern white-cheeked gibbon)
KEGG pathway nle05310
Organism: Nomascus leucogenys (northern white-cheeked gibbon) (Eukaryotes > Animals > Mammals > Primates)
Genes are placed on KEGG's reference pathway by orthology. The organism may not use every step.
Class: Human Diseases > Immune disease

Interactions and regulation (reference wiring, genes placed by orthology)
  Key: -> activation, -| inhibition, => induced expression, =| repressed expression, --- binding, -+- dissociation, ..> indirect effect, -/- lost interaction, ... state change.
  100579397 [MHC2] group (100579397 [MHC2], 100581510 [MHC2], 100584042 [MHC2], 100601771 [MHC2], 100602317 [MHC2], 100602659 [MHC2], 100602736 [MHC2], 100602990 [MHC2], 100603340 [MHC2], 100603684 [MHC2], 100606472 [MHC2], 100606816 [MHC2], 100607501 [MHC2], 100607843 [MHC2]) -> 101175807 [TRBV] group (101175807 [TRBV], 101176031 [TRBV], 101177905 [TRBV], 101179555 [TRBV])
  CD40LG -> CD40
  100592223 [IGH] --- FCER1A/MS4A2/FCER1G

Genes
  TNF (100583968): tumor necrosis factor [K03156]
  CD40 (100598599): tumor necrosis factor receptor superfamily member 5 isoform X1 [K03160]
  CD40LG (100594974): CD40 ligand isoform X1 [K03161]
  IL3 (100593178): interleukin-3 [K04736]
  IL5 (100597846): interleukin 5 [K05428]
  IL4 (100597165): interleukin 4 [K05430]
  IL9 (100579257): interleukin 9 [K05432]
  IL13 (100598534): interleukin 13 [K05435]
  IL10 (100580426): interleukin-10 [K05443]
  100579397: HLA class II histocompatibility antigen, DP alpha 1 chain isoform X1 [K06752]
  100581510: LOW QUALITY PROTEIN: HLA class II histocompatibility antigen, DRB1-3 chain-like [K06752]
  100584042: HLA class II histocompatibility antigen, DRB1-1 beta chain-like [K06752]
  100601771: HLA class II histocompatibility antigen, DR alpha chain [K06752]
  100602317: HLA class II histocompatibility antigen, DQ beta 1 chain isoform X4 [K06752]
  100602659: HLA class II histocompatibility antigen, DQ alpha 2 chain [K06752]
  100602736: LOW QUALITY PROTEIN: HLA class II histocompatibility antigen, DRB1-4 beta chain [K06752]
  100602990: HLA class II histocompatibility antigen, DQ alpha 1 chain [K06752]
  100603340: HLA class II histocompatibility antigen, DQ beta 2 chain isoform X4 [K06752]
  100603684: HLA class II histocompatibility antigen, DO beta chain [K06752]
  100606472: HLA class II histocompatibility antigen, DM alpha chain isoform X1 [K06752]
  100606816: HLA class II histocompatibility antigen, DM beta chain [K06752]
  100607501: HLA class II histocompatibility antigen, DO alpha chain [K06752]
  100607843: HLA class II histocompatibility antigen, DP beta 1 chain [K06752]
  100592223: immunoglobulin heavy chain [K06856]
  FCER1G (100605169): high affinity immunoglobulin epsilon receptor subunit gamma [K07983]
  FCER1A (100580467): high affinity immunoglobulin epsilon receptor subunit alpha isoform X1 [K08089]
  MS4A2 (100585306): high affinity immunoglobulin epsilon receptor subunit beta isoform X1 [K08090]
  101175807: T-cell receptor beta chain V region [K10785]
  101176031: T-cell receptor beta chain V region [K10785]
  101177905: T-cell receptor beta chain V region [K10785]
  101179555: T-cell receptor beta chain V region [K10785]
  PRG2 (100579994): bone marrow proteoglycan isoform X1 [K10786]
  EPX (100596896): eosinophil peroxidase [K10788; EC 1.11.1.7]
  100600899: eotaxin isoform X2 [K16597]
